hexaprenyl diphosphate biosynthesis

Organism: Setaria italica
Source: SetariaCyc table of 20230103 (computationally predicted pathway/genome database)

Reactions in order:
1. (2E,6E)-farnesyl diphosphate + 3 3-methylbut-3-en-1-yl diphosphate => all-trans-hexaprenyl diphosphate + 3 diphosphate (EC 2.5.1.83; TRANS-PENTAPRENYLTRANSFERASE-RXN)
   enzyme: hexaprenyl-diphosphate synthase, encoded by Seita.3G131900

Genes (1): Seita.3G131900

Identifier: HEXPPSYN-PWY
Pathway class: All-trans Polyprenyl Diphosphate Biosynthesis
Linked pathways: (2E,6E)-farnesyl diphosphate -> trans, trans-farnesyl diphosphate biosynthesis -> superpathway of ergosterol biosynthesis I; all-trans-hexaprenyl diphosphate -> ubiquinol-6 biosynthesis from 4-hydroxybenzoate (eukaryotic) -> ubiquinol-6 biosynthesis from 4-aminobenzoate (yeast)
Evidence in the reference record: computational

Summary (from the reference record of this pathway):
In this pathway multiple units of isopentenyl diphosphate (IPP) undergo a series of polymerizations to form a polyisoprenoid chain.

The sequential addition of isoprenyl units to (2E,6E)-farnesyl diphosphate is performed by polyprenyl diphosphate synthase enzymes such as the Escherichia coli enzyme octaprenyl diphosphate synthase.

Additional isoprenoid units are added to a maximal length that is determined by the specific enzyme. Most organisms generate polyprenyl chains of predominantly one length. Once completed, the polyprenyl chain is incorporated into other molecules, such as quinones. The enzyme that attaches the polyprenyl chain to the quinone precursor molecule does not have a preference towards a particular length. Thus, the length of the polyprenyl chain in the mature quinone molecule is determined by the predominant polyprenyl diphosphate synthase enzyme of the organism.

In most organisms there is one type of a predominant quinone, with a specific polyprenyl chain length. However, most organisms also have minor amounts of quinones with a different polyprenyl chain length. Quinones that contain a chain of 6 isoprenyl units are not common in bacteria, although they are quite common in yeast. Among the bacteria whose primary quinone contains a 6-isoprenyl chain are members of the Gram-negative genera Helicobacter pylori [PMID 8674971], Capnocytophaga and Desulfovibrio, as well as some members of the Gram-positive genus Staphylococcus. For a review detailing the polyprenyl chain length distribution in different bacteria, see [PMID 7022156].

In Saccharomyces cerevisiae the initial addition of two isoprenyl units to form (2E,6E)-farnesyl diphosphate is catalyzed by farnesyl diphosphate synthase, encoded by FPP1. An additional unit is added by farnesyltranstransferase (encoded by BTS1), resulting in formation of geranylgeranyl diphosphate. The last enzyme in this pathway is hexaprenyl diphosphate synthase (encoded by COQ1), which adds additional isoprenoid units to a maximal length of 6 units. When yeast COQ1 mutants are complemented with homologs from other organisms, ubiquinone biosynthesis is restored, but the tail lenghth of the quinone depends on the source of the enzyme [PMID 9324242].
